# Multi-process regulation > Rop-GTPase regulatory system > small GTPase (ROP)

Organism: Secale cereale
Source: MapMan bin assignment (PLAZA 5.0)

Genes assigned to this bin (7):
- GWHGASIY030828
- GWHGASIY033119
- GWHGASIY020839
- GWHGASIY033158
- GWHGASIY014473
- GWHGASIY014484
- GWHGASIY004337

Identifier: 27.4.1
Parent bin: Multi-process regulation > Rop-GTPase regulatory system
